Hopanoid biosynthesis in Burkholderia pseudomallei 1026b

Class: Secondary metabolite biosynthesis. Proteins placed by automatic annotation (unreviewed entries).

Other members. Genes: shc (BP1026B_II2520, A0A0H3HWC5)
